Propanoate metabolism in Herbaspirillum huttiense AU6965 10 3
Subsystem of AGORA2 Herbaspirillum huttiense AU6965 10 3, a genome-scale metabolic model of Herbaspirillum huttiense AU6965 10 3, version 2.01. It holds 9 reactions and 16 genes.
Reactions are grouped by the subsystem they have in other AGORA2 strains.

- Acetoacetate + ATP + CoA -> Acetoacetyl-CoA + AMP + Diphosphate in the cytoplasm. Acetoacetyl Coenzyme A:Acetate Coa-Transferase (EC 6.2.1.16), encoded by (Herbaspirillum_huttiense_AU6965_10_3__.RAST.CDS.4458 or Herbaspirillum_huttiense_AU6965_10_3__.RAST.CDS.1302 or Herbaspirillum_huttiense_AU6965_10_3__.RAST.CDS.3595 or Herbaspirillum_huttiense_AU6965_10_3__.RAST.CDS.1301 or Herbaspirillum_huttiense_AU6965_10_3__.RAST.CDS.5331 or Herbaspirillum_huttiense_AU6965_10_3__.RAST.CDS.4738 or Herbaspirillum_huttiense_AU6965_10_3__.RAST.CDS.3643 or Herbaspirillum_huttiense_AU6965_10_3__.RAST.CDS.5344) and unknown gene.
- ATP + CoA + Propionate -> ADP + phosphate + Propanoyl-CoA in the cytoplasm. Acetate Coenzyme A Ligase (ADP-Forming) (EC 6.2.1.13), encoded by (Herbaspirillum_huttiense_AU6965_10_3__.RAST.CDS.5038 or Herbaspirillum_huttiense_AU6965_10_3__.RAST.CDS.430) and Herbaspirillum_huttiense_AU6965_10_3__.RAST.CDS.2486.
- H2O + Oxaloacetate + Propanoyl-CoA -> 2-methylcitrate(3-) + CoA + H+ in the cytoplasm. 2-Methylcitrate Synthase (EC 2.3.3.5), encoded by Herbaspirillum_huttiense_AU6965_10_3__.RAST.CDS.2488.
- 2-methylcitrate(3-) -> (Z)-but-2-ene-1,2,3-tricarboxylate + H2O in the cytoplasm. 2-methylcitrate dehydratase (EC 4.2.1.79), encoded by Herbaspirillum_huttiense_AU6965_10_3__.RAST.CDS.1234.
- (Z)-but-2-ene-1,2,3-tricarboxylate + H2O -> (2S,3R)-3-hydroxybutane-1,2,3-tricarboxylate in the cytoplasm. 2-methylisocitrate dehydratase (EC 4.2.1.99), no gene assigned.
- (2S,3R)-3-hydroxybutane-1,2,3-tricarboxylate <-> Pyruvate + Succinate in the cytoplasm. methylisocitrate lyase (EC 4.1.3.30), encoded by Herbaspirillum_huttiense_AU6965_10_3__.RAST.CDS.2489.
- phosphate + Propanoyl-CoA -> CoA + Propanoyl phosphate in the cytoplasm. Phosphate acetyltransferase (EC 2.3.1.8), encoded by Herbaspirillum_huttiense_AU6965_10_3__.RAST.CDS.3115.
- ADP + Propanoyl phosphate <-> ATP + Propionate in the cytoplasm. Propionate kinase (EC 2.7.2.1), encoded by Herbaspirillum_huttiense_AU6965_10_3__.RAST.CDS.3114.
- ATP + CoA + Propionate -> AMP + Propanoyl-CoA + Diphosphate in the cytoplasm. Acetyl Coenzyme A Synthase (Propionate) (EC 6.2.1.17), encoded by Herbaspirillum_huttiense_AU6965_10_3__.RAST.CDS.2486.

Genes: Herbaspirillum_huttiense_AU6965_10_3__.RAST.CDS.4458, Herbaspirillum_huttiense_AU6965_10_3__.RAST.CDS.1302, Herbaspirillum_huttiense_AU6965_10_3__.RAST.CDS.3595, Herbaspirillum_huttiense_AU6965_10_3__.RAST.CDS.1301, Herbaspirillum_huttiense_AU6965_10_3__.RAST.CDS.5331, Herbaspirillum_huttiense_AU6965_10_3__.RAST.CDS.4738, Herbaspirillum_huttiense_AU6965_10_3__.RAST.CDS.3643, Herbaspirillum_huttiense_AU6965_10_3__.RAST.CDS.5344, Herbaspirillum_huttiense_AU6965_10_3__.RAST.CDS.5038, Herbaspirillum_huttiense_AU6965_10_3__.RAST.CDS.430, Herbaspirillum_huttiense_AU6965_10_3__.RAST.CDS.2486, Herbaspirillum_huttiense_AU6965_10_3__.RAST.CDS.1234, Herbaspirillum_huttiense_AU6965_10_3__.RAST.CDS.2489, Herbaspirillum_huttiense_AU6965_10_3__.RAST.CDS.2488, Herbaspirillum_huttiense_AU6965_10_3__.RAST.CDS.3114, Herbaspirillum_huttiense_AU6965_10_3__.RAST.CDS.3115